Organism: Oryza sativa Japonica Group
Source: MapMan bin assignment (MapMan store resource 541)

Genes assigned to this bin (3):
- LOC_Os08g34050
- LOC4348582 (ATP-dependent 6-phosphofructokinase 5, chloroplastic)
- LOC4347060 (ATP-dependent 6-phosphofructokinase 5, chloroplastic)

MapMan bin: Carbohydrate metabolism > plastidial glycolysis > ATP-dependent phosphofructokinase
Identifier: 3.12.1
Parent bin: Carbohydrate metabolism > plastidial glycolysis
